A KEGG organism pathway
Organism: Sphingopyxis indica (Prokaryotes > Bacteria > Alphaproteobacteria > Sphingopyxis)
The steps and any description are KEGG's general ones. This genome's genes are matched to them by orthology.
Only part of this genome's gene assignments is listed here.

## Reaction sequence 1
(1) 3-Phospho-D-glycerate => 3-Phosphonooxypyruvate. 3-Phospho-D-glycerate + NAD+ <=> 3-Phosphonooxypyruvate + NADH + H+ (R01513, EC 1.1.1.95). Catalysed by D-3-phosphoglycerate dehydrogenase / 2-oxoglutarate reductase: serA (KNJ79_13275).
(2) 3-Phosphonooxypyruvate => O-Phospho-L-serine. O-Phospho-L-serine + 2-Oxoglutarate <=> 3-Phosphonooxypyruvate + L-Glutamate (R04173, EC 2.6.1.52). Catalysed by phosphoserine aminotransferase: KNJ79_13270.
(3) O-Phospho-L-serine => L-Serine. O-Phospho-L-serine + H2O <=> L-Serine + Orthophosphate (R00582, EC 3.1.3.3). Catalysed by phosphoserine phosphatase: serB (KNJ79_07835).

## Further reactions
- Glycine => L-Serine. 5,10-Methylenetetrahydrofolate + Glycine + H2O <=> Tetrahydrofolate + L-Serine (R00945, EC 2.1.2.1). Catalysed by glycine hydroxymethyltransferase: KNJ79_11770.
- 2-Phospho-D-glycerate <=> Phosphoenolpyruvate. 2-Phospho-D-glycerate <=> Phosphoenolpyruvate + H2O (R00658, EC 4.2.1.11). Catalysed by enolase 1/2/3: eno (KNJ79_08500), eno (KNJ79_11635).
- Phosphoenolpyruvate => Oxaloacetate. Orthophosphate + Oxaloacetate <=> H2O + Phosphoenolpyruvate + CO2 (R00345, EC 4.1.1.31). Catalysed by phosphoenolpyruvate carboxylase: ppc (KNJ79_01325).
- Oxaloacetate => (S)-Malate. (S)-Malate + NAD+ <=> Oxaloacetate + NADH + H+ (R00342, EC 1.1.1.37). Catalysed by malate dehydrogenase: mdh (KNJ79_16615).
- Acetate <=> Acetyl phosphate. ATP + Acetate <=> ADP + Acetyl phosphate (R00315, EC 2.7.2.1). Catalysed by acetate kinase: KNJ79_09145.
- Acetyl phosphate <=> Acetyl-CoA. Acetyl-CoA + Orthophosphate <=> CoA + Acetyl phosphate (R00230, EC 2.3.1.8). Catalysed by phosphate acetyltransferase: KNJ79_09140.
- Acetate <=> Acetyl-CoA. ATP + Acetate + CoA <=> AMP + Diphosphate + Acetyl-CoA (R00235, EC 6.2.1.1). Catalysed by acetyl-CoA synthetase: acs (KNJ79_12610).
- (2R)-3-Sulfolactate => 3-Sulfopyruvate. (2R)-3-Sulfolactate + NAD+ <=> 3-Sulfopyruvate + NADH + H+ (R07136, EC 1.1.1.37). Catalysed by malate dehydrogenase: mdh.
- Glycerone phosphate <=> D-Fructose 1,6-bisphosphate. D-Fructose 1,6-bisphosphate <=> Glycerone phosphate + D-Glyceraldehyde 3-phosphate (R01068, EC 4.1.2.13). Catalysed by fructose-bisphosphate aldolase, class I: KNJ79_11255.
- D-Fructose 1,6-bisphosphate => D-Fructose 6-phosphate. D-Fructose 1,6-bisphosphate + H2O <=> D-Fructose 6-phosphate + Orthophosphate (R00762, EC 3.1.3.11). Catalysed by fructose-1,6-bisphosphatase II / sedoheptulose-1,7-bisphosphatase: glpX (KNJ79_17610).
- L-Serine => 5,10-Methylenetetrahydromethanopterin. L-Serine + 5,6,7,8-Tetrahydromethanopterin <=> 5,10-Methylenetetrahydromethanopterin + Glycine + H2O (R09099, EC 2.1.2.1). Catalysed by glycine hydroxymethyltransferase: KNJ79_11770.
- 2-Phospho-D-glycerate <=> 3-Phospho-D-glycerate (R01518, EC 5.4.2.11). Catalysed by 2,3-bisphosphoglycerate-dependent phosphoglycerate mutase: gpmA (KNJ79_21840).
- S-(Hydroxymethyl)glutathione => S-Formylglutathione. S-(Hydroxymethyl)glutathione + NAD+ <=> S-Formylglutathione + NADH + H+ (R06983, EC 1.1.1.284). Catalysed by S-(hydroxymethyl)glutathione dehydrogenase / alcohol dehydrogenase: KNJ79_01370, KNJ79_12730.
- S-Formylglutathione => Formate. S-Formylglutathione + H2O <=> Formate + Glutathione (R00527, EC 3.1.2.12). Catalysed by S-formylglutathione hydrolase: fghA (KNJ79_12705).

This pathway is Methane metabolism - Sphingopyxis indica.
KEGG pathway sina00680
Class: Metabolism > Energy metabolism

## Modules complete in this genome
- Serine biosynthesis, glycerate-3P => serine (M00020)
